Glycerophospholipid metabolism in Mesobacillus subterraneus

Class: Membrane lipid metabolism. Proteins placed by automatic annotation (unreviewed entries).

Member: glycerol-3-phosphate dehydrogenase [NAD(P)(+)] (EC 1.1.1.94); glycerol-3-phosphate dehydrogenase (NAD(+)) (EC 1.1.1.8). Genes: gpsA (UB32_16725, A0A0D6Z582)
  sn-glycerol 3-phosphate + NAD(+) = dihydroxyacetone phosphate + NADH + H(+) [RHEA:11092]
  sn-glycerol 3-phosphate + NADP(+) = dihydroxyacetone phosphate + NADPH + H(+) [RHEA:11096]
Member: heptaprenylglyceryl phosphate synthase (EC 2.5.1.n9). Genes: pcrB (UB32_04135, A0A0D6ZCB0)
  sn-glycerol 1-phosphate + all-trans-heptaprenyl diphosphate = 3-heptaprenyl-sn-glycero-1-phosphate + diphosphate [RHEA:33495]
